A KEGG organism pathway
Organism: Polaribacter batillariae (Prokaryotes > Bacteria > Bacteroidota > Polaribacter)
Derived from the reference map by orthology, which does not show that the pathway is active here.

Reaction sequence 1
Step 1: L-Methionine => S-Adenosyl-L-methionine. Orthophosphate + Diphosphate + S-Adenosyl-L-methionine <=> ATP + L-Methionine + H2O (R00177, EC 2.5.1.6). Catalysed by S-adenosylmethionine synthetase: JL193_12200.
Step 2: S-Adenosyl-L-methionine => S-Adenosyl-L-homocysteine. S-Adenosyl-L-methionine + DNA cytosine <=> S-Adenosyl-L-homocysteine + 5-Methylcytosine in DNA (R04858, EC 2.1.1.37). Catalysed by DNA (cytosine-5)-methyltransferase 1: JL193_10725, dcm (JL193_13355), dcm (JL193_16745), dcm (JL193_03130).
Step 3: S-Adenosyl-L-homocysteine => L-Homocysteine. S-Adenosyl-L-homocysteine + H2O <=> Adenosine + L-Homocysteine (R00192, EC 3.13.2.1). Catalysed by adenosylhomocysteinase: JL193_06445.
Step 4: L-Serine + L-Homocysteine => L-Cystathionine. L-Serine + L-Homocysteine <=> L-Cystathionine + H2O (R01290, EC 4.2.1.22). Catalysed by cystathionine beta-synthase: JL193_15725, JL193_02300.

Reaction sequence 2 (genes listed for only part of it)
Step 1: L-Aspartate => 4-Phospho-L-aspartate. ATP + L-Aspartate <=> ADP + 4-Phospho-L-aspartate (R00480, EC 2.7.2.4). Catalysed by aspartate kinase: JL193_05525; bifunctional aspartokinase / homoserine dehydrogenase 1: thrA (JL193_12210), thrA (JL193_06675).
Step 2: 4-Phospho-L-aspartate => L-Aspartate 4-semialdehyde. L-Aspartate 4-semialdehyde + Orthophosphate + NADP+ <=> 4-Phospho-L-aspartate + NADPH + H+ (R02291, EC 1.2.1.11). Catalysed by aspartate-semialdehyde dehydrogenase: JL193_07910.
Step 3: L-Aspartate 4-semialdehyde <=> L-Homoserine. L-Homoserine + NAD+ <=> L-Aspartate 4-semialdehyde + NADH + H+ (R01773, EC 1.1.1.3). Catalysed by bifunctional aspartokinase / homoserine dehydrogenase 1: thrA. Alternatively: L-Homoserine + NADP+ <=> L-Aspartate 4-semialdehyde + NADPH + H+ (R01775, EC 1.1.1.3). Catalysed by bifunctional aspartokinase / homoserine dehydrogenase 1: thrA.
Step 4: L-Homoserine <=> O-Succinyl-L-homoserine. Reaction R01777. No gene is listed for this step.
Step 5: O-Succinyl-L-homoserine => L-Cystathionine. Reaction R03260. No gene is listed for this step.
Step 6: From the product of step 3: L-Homoserine => O-Phospho-L-homoserine. ATP + L-Homoserine <=> ADP + O-Phospho-L-homoserine (R01771, EC 2.7.1.39). Catalysed by homoserine kinase: JL193_06680.
Step 7: O-Phospho-L-homoserine => L-Cystathionine. Reaction R13363. No gene is listed for this step.
Step 8: L-Cystathionine => L-Homocysteine. L-Cystathionine + H2O <=> L-Homocysteine + Ammonia + Pyruvate (R01286, EC 4.4.1.13). Catalysed by cysteine-S-conjugate beta-lyase: JL193_02770, JL193_07010.
Step 9: L-Homocysteine => L-Methionine. 5-Methyltetrahydrofolate + L-Homocysteine <=> Tetrahydrofolate + L-Methionine (R00946, EC 2.1.1.13). Catalysed by 5-methyltetrahydrofolate--homocysteine methyltransferase: metH (JL193_12290), JL193_12280. Alternatively: 5-Methyltetrahydropteroyltri-L-glutamate + L-Homocysteine <=> Tetrahydropteroyltri-L-glutamate + L-Methionine (R04405, EC 2.1.1.14). Catalysed by 5-methyltetrahydropteroyltriglutamate--homocysteine methyltransferase: metE (JL193_13260).

Further reactions
L-Serine <=> O-Acetyl-L-serine. L-Serine + Acetyl-CoA <=> O-Acetyl-L-serine + CoA (R00586, EC 2.3.1.30). Catalysed by serine O-acetyltransferase: JL193_12270, JL193_16100.
L-Methionine => Methanethiol. L-Methionine + H2O <=> Methanethiol + Ammonia + 2-Oxobutanoate (R00654, EC 4.4.1.11). Catalysed by methionine-gamma-lyase: JL193_05385.
Methanethiol => L-Methionine. O-Acetyl-L-homoserine + Methanethiol <=> L-Methionine + Acetate (R00651, EC 2.5.1.49). Catalysed by O-acetylhomoserine (thiol)-lyase: JL193_12205.
O-Acetyl-L-homoserine => L-Homocysteine. O-Acetyl-L-homoserine + Hydrogen sulfide <=> L-Homocysteine + Acetate (R01287, EC 2.5.1.49). Catalysed by O-acetylhomoserine (thiol)-lyase: JL193_12205.
O-Acetyl-L-homoserine => L-Homocysteine. O-Acetyl-L-homoserine + Thiosulfate + Thioredoxin + H+ <=> L-Homocysteine + Sulfite + Thioredoxin disulfide + Acetate (R02026). Catalysed by O-acetylhomoserine (thiol)-lyase: JL193_12205.
2-Oxobutanoate <=> (S)-2-Aminobutanoate. (S)-2-Aminobutanoate + 2-Oxoglutarate <=> 2-Oxobutanoate + L-Glutamate (R10991, EC 2.6.1.42). Catalysed by branched-chain amino acid aminotransferase: JL193_03585, JL193_06440.
gamma-L-Glutamyl-L-2-aminobutyrate => Ophthalmate. ATP + gamma-L-Glutamyl-L-2-aminobutyrate + Glycine <=> ADP + Orthophosphate + Ophthalmate (R10994, EC 6.3.2.3). Catalysed by glutathione synthase: gshB (JL193_00815), JL193_00840.
O-Succinyl-L-homoserine => L-Homocysteine. O-Succinyl-L-homoserine + Hydrogen sulfide <=> L-Homocysteine + Succinate (R01288, EC 2.5.1.-). Catalysed by O-succinylhomoserine sulfhydrylase: JL193_12215.
L-Cysteine <=> Pyruvate. L-Cysteine + H2O <=> Hydrogen sulfide + Pyruvate + Ammonia (R00782, EC 4.4.1.13). Catalysed by cysteine-S-conjugate beta-lyase: JL193_02770, JL193_07010.
3-Sulfino-L-alanine => 3-Sulfinylpyruvate. 3-Sulfino-L-alanine + 2-Oxoglutarate <=> 3-Sulfinylpyruvate + L-Glutamate (R02619, EC 2.6.1.1). Catalysed by aspartate aminotransferase: JL193_01690, JL193_05000.
Mercaptopyruvate => Pyruvate. Mercaptopyruvate + Thioredoxin <=> Hydrogen sulfide + Pyruvate + Thioredoxin disulfide (R03105, EC 2.8.1.2). Catalysed by thiosulfate/3-mercaptopyruvate sulfurtransferase: JL193_00820.
L-Cysteine <=> Mercaptopyruvate. L-Cysteine + 2-Oxoglutarate <=> Mercaptopyruvate + Glutamate (R00896, EC 2.6.1.1). Catalysed by aspartate aminotransferase: JL193_01690, JL193_05000.
L-Cysteate <=> 3-Sulfopyruvate. L-Cysteate + 2-Oxoglutarate <=> 3-Sulfopyruvate + L-Glutamate (R02433, EC 2.6.1.1). Catalysed by aspartate aminotransferase: JL193_01690, JL193_05000.
L-Cysteine <=> D-Cysteine (R00903, EC 5.1.1.10). Catalysed by amino-acid racemase: JL193_01860.
L-Cystine => Thiocysteine. L-Cystine + H2O <=> Pyruvate + Ammonia + Thiocysteine (R02408, EC 4.4.1.13). Catalysed by cysteine-S-conjugate beta-lyase: JL193_02770, JL193_07010.
L-Serine => Dehydroalanine. L-Serine <=> Dehydroalanine + H2O (R00590, EC 4.3.1.17). Catalysed by L-serine dehydratase: JL193_14335.
O-Phospho-L-serine <=> 3-Phosphonooxypyruvate. O-Phospho-L-serine + 2-Oxoglutarate <=> 3-Phosphonooxypyruvate + L-Glutamate (R04173, EC 2.6.1.52). Catalysed by phosphoserine aminotransferase: serC (JL193_00955).
3-Phosphonooxypyruvate <=> 3-Phospho-D-glycerate. 3-Phospho-D-glycerate + NAD+ <=> 3-Phosphonooxypyruvate + NADH + H+ (R01513, EC 1.1.1.95). Catalysed by D-3-phosphoglycerate dehydrogenase / 2-oxoglutarate reductase: serA (JL193_14230), JL193_00950, JL193_09110.
1-Aminocyclopropane-1-carboxylate => 2-Oxobutanoate. 1-Aminocyclopropane-1-carboxylate + H2O <=> 2-Oxobutanoate + Ammonia (R00997, EC 3.5.99.7). Catalysed by 1-aminocyclopropane-1-carboxylate deaminase: JL193_05040.
O-Acetyl-L-serine => S-Sulfo-L-cysteine. O-Acetyl-L-serine + Thiosulfate <=> S-Sulfo-L-cysteine + Acetate (R03132, EC 2.5.1.144). Catalysed by S-sulfo-L-cysteine synthase (O-acetyl-L-serine-dependent): cysM (JL193_12275).
L-Methionine S-oxide => L-Methionine. L-Methionine + Thioredoxin disulfide + H2O <=> L-Methionine S-oxide + Thioredoxin (R02025, EC 1.8.4.14). Catalysed by L-methionine (R)-S-oxide reductase: JL193_11800.
(2R)-3-Sulfolactate <=> 3-Sulfopyruvate. (2R)-3-Sulfolactate + NAD+ <=> 3-Sulfopyruvate + NADH + H+ (R07136, EC 1.1.1.37). Catalysed by malate dehydrogenase: mdh (JL193_04845).

This pathway is Cysteine and methionine metabolism - Polaribacter batillariae.
KEGG pathway pbat00270
Class: Metabolism > Amino acid metabolism

Modules complete in this genome
Methionine degradation (M00035)
